Organism: Mus musculus (translated from human by orthology)

Regulation collected from pathway and interaction resources:
Max (Protein max) activates [this gene product] [HINT, IntAct, Lit-BM-17, SIGNOR, SPIKE; PMID 33961781, 20936779, 21988832, 25609649, 27705803, 7954804]
Ar (Androgen receptor) regulates transcription of [this gene product] [HTRIdb; PMID 20610535]
Tp53 (Cellular tumor antigen p53) induces transcription of [this gene product] [HTRI, HTRIdb, DoRothEA confidence D; PMID 16980608]
Binding partners, no direction known: Cbx3 [HINT, IntAct, Lit-BM-17, SPIKE; PMID 33961781, 20936779, 20850016, 27705803]; Zmynd11 [ELM, LMPID; PMID 11733528]

Target: Mga
Identifier: E9QLG3